Organism: Moraxella catarrhalis BBH18, genome GCF_000092265.1 (Gammaproteobacteria); 8 of 9 orthologous groups of one pathway present.

- NadB, Aspartate oxidase (COG0029; EC 1.4.3.16): MCR_RS03635 (WP_013107878.1, 519 aa)
- NadA, Quinolinate synthase (COG0379; EC 2.5.1.72): MCR_RS03630 (WP_003656759.1, 370 aa)
- NadC, Nicotinate-nucleotide pyrophosphorylase (COG0157; EC 2.4.2.19): MCR_RS03620 (WP_003659642.1, 285 aa)
- PncB, Nicotinate phosphoribosyltransferase (COG1488; EC 6.3.4.21): MCR_RS05215 (WP_013108019.1, 410 aa)
- NadD, Nicotinate mononucleotide adenylyltransferase (COG1057; EC 2.7.7.18): MCR_RS00760 (WP_041786544.1, 254 aa)
- NadE, NAD+ synthase (COG0171; EC 6.3.1.5): MCR_RS01575 (WP_003669375.1, 563 aa)
- NadR, Nicotinamide mononucleotide adenylyltransferase (COG1056; EC 2.7.7.1): MCR_RS07455 (WP_003657078.1, 342 aa)
- NadR3, Ribosylnicotinamide kinase (COG3172; EC 2.7.1.22): MCR_RS07415 (WP_013108189.1, 351 aa)
Not found in this genome: PncC (COG1546)

Pathway or system: NAD biosynthesis.
